starch degradation II

Organism: Brassica rapa FPsc
Source: Brapa_fpscCyc enzyme list, placed on PMN pathways by enzyme name (computationally predicted pathway/genome database)

Steps:
1. starch + n ATP + n H2O => a 6-phosphogluco-amylopectin + n AMP + n phosphate (EC 2.7.9.4; RXN-12203)
   no enzyme is linked to this step in the database
2. a 6-phosphogluco-amylopectin + n ATP + n H2O => a 6-phosphogluco-3-phosphogluco-amylopectin + n AMP + n phosphate (EC 2.7.9.5; RXN-12204)
   enzyme: 6-phosphoglucan starch, water dikinase, encoded by Brara.I00508, Brara.B03594
3. a 6-phosphogluco-3-phosphogluco-amylopectin + n H2O => an exposed unphosphorylated, unbranched malto-oligosaccharide tail on amylopectin + n phosphate (EC 3.1.3; RXN-12277)
   enzyme: 6-phosophogluco-3-phosphogluco-starch phosphatase, encoded by Brara.I03536, Brara.C02945, Brara.K01589, Brara.D00607
4. a 6-phosphogluco-amylopectin + n H2O => an exposed unphosphorylated, unbranched malto-oligosaccharide tail on amylopectin + n phosphate (EC 3.1.3; RXN-12276)
   enzyme: 6-phosophogluco-starch phosphatase, encoded by Brara.I03536, Brara.C02945, Brara.K01589, Brara.D00607
   follows step 1
5. an exposed unphosphorylated, unbranched malto-oligosaccharide tail on amylopectin + n H2O => maltose + an exposed unphosphorylated, (α-1,6)-branched malto-oligosaccharide tail on amylopectin (EC 3.2.1.2; RXN-12279)
   no enzyme is linked to this step in the database
   follows step 3
6. an exposed unphosphorylated, (α-1,6)-branched malto-oligosaccharide tail on amylopectin + n H2O => amylopectin + n linear malto-oligosaccharide (EC 3.2.1.68; RXN-12280)
   no enzyme is linked to this step in the database
   follows step 7
7. a linear malto-oligosaccharide + H2O => a linear malto-oligosaccharide + maltose (EC 3.2.1.2; RXN-12384)
   no enzyme is linked to this step in the database
8. a glucan + maltotriose <=> a glucan + D-glucopyranose (EC 2.4.1.25; RXN-12391)
   no enzyme is linked to this step in the database
9. an exposed unphosphorylated, unbranched malto-oligosaccharide tail on amylopectin + n H2O => amylopectin + maltose (EC 3.2.1.2; RXN-12278)
   no enzyme is linked to this step in the database
   follows step 3, 4

Genes (6): Brara.I00508, Brara.B03594, Brara.I03536, Brara.C02945, Brara.K01589, Brara.D00607

Identifier: PWY-6724
Synonyms: starch mobilization in chloroplast stroma; transitory starch degradation in chloroplast stroma; starch degradation in chloroplast stroma
Pathway class: Starch Degradation
Linked pathways: starch -> starch biosynthesis; D-GLUCOSE -> to cytosol -> sucrose biosynthesis I (from photosynthesis)
Evidence in the reference record: computational, experimental
References: PMID 12508068, 10907795, 15286293, 20443193, 11468361, 9750347, 9761796, 11359613, 12508060, 10652124, 20192737, 17631522, 20018599, 19141707

Summary (from the reference record of this pathway):
General Background Plants accumulate and mobilize starch in both photosynthetic tissue (leaves) and non-photosynthetic storage tissues (such as tuber and seed endosperm). In leaves, starch is synthesized during the light period and is degraded during the dark period. In storage tissues, starch is degraded during tuber sprouting and seed germinating. Except for seed endosperm where starch degradation occurs in an acellular tissue, starch degradation generally occurs in the plastids (chloroplast of leaves and amyloplast of tubers) where starch accumulates. Isoforms of the starch degradation enzymes are also found and in many cases abundant in extra-plastidic subcellular locations in leaves and tubers. Their physiological functions are not well understood [PMID 20192737]. About This Pathway In leaves, starch biosynthesis leads to the formation of granules in the chloroplast stroma during the light period and the granules are degraded during the dark period. The starch granules have very complex structures. Starch is composed of two different polyglucan chains, amylopectins and α-amyloses. The amylopectin chains form double helices that are tightly packed in layers of crystalline lamellae. Starch degradation must proceed from the outside of these granules and requires the disruption of the tight association between amylopectin chains [PMID 20192737]. Recent work has helped to reveal multiple enzymes that are involved in making the exterior polyglucan chains on the starch polymers more accessible to hydrolytic degradation. Notably, in Arabidopsis two enzymes, glucan, water dikinase (GWD) [PMID 16914145, 17666166] and phosphoglucan, water dikinase (PWD) [PMID 15686522, 15618411] sequentially catalyze the addition of phosphate to the C6 and then the C3 residues of glucosyl residues in the amylopectin chains to move them from an insoluble to a soluble state [PMID 19325165, 20192737]. The SEX4 glucan phosphatase can help to make these soluble chains better substrates for the hydrolytic activity of β-amylases by removing the phosphates residues [PMID 20192737]. β-amylases such as BAM3 remove maltose units from the α-1,4-linked unbranched chains of the amylopectin. Maltose is then transported out of the chloroplast for inclusion in various cytosolic sugar metabolism pathways. As BAM3 and other chloroplastic β-amylases release maltose from the exposed chains, they eventually encounter branch points introduced by α-1,6-linked glucosyl residues. Glucoses linked in this manner are not substrates for β-amylases so these enzymes cannot act on the exposed chains again until a debranching enzyme, such as isoamylase 3 (ISA3) removes the α-1,6 linkages. Chloroplastic β-amylases can then continue to release maltose units for export. Malto-oligosaccharide chains containing fewer than four glucosyl residues can be acted on by DPE1 or other chloroplastic disproportionating enzymes to release glucose. This glucose is also be transported to the cytosol for use in sugar metabolism [PMID 20192737]. Though it is not depicted in this pathway, Chloroplastic β-amylases enzymes also likey act on any α-1,4-linked-malto-oligosaccharide chains that are free in the stroma that contain at least four glucose residues [PMID 20192737]. In some species, including Chlamydomonas reinhardtii [PMID 17018036]and Oryza sativa (rice) [PMID 18621947], the malto-oligosaccharides may also be broken down to α-D-glucose 1-phosphate by malto-oligosaccharide phosphorylase enzymes (see reaction). Although a chloroplastic enzyme with this activity can be found in Arabidopsis (PHS1), there is no evidence that it actually participates in starch degradation in that species [PMID 15173560]. In general, the potential in planta role of these enzymes in starch degradation remains a matter of on-going debate and investigation [PMID 20192737].
